Organism: Manihot esculenta
Source: MapMan bin assignment (MapMan store resource 540)

Component Pex13 (4):
LOC110625688, manes.12g057500, LOC110630362, manes.12g057800

Component Pex14 (2):
- LOC110599997 (peroxisomal membrane protein PEX14)
- LOC110617671 (peroxisomal membrane protein PEX14)

MapMan bin: Protein translocation > peroxisome > importomer translocation system > cargo-receptor docking complex
Identifier: 23.4.1.2
Parent bin: Protein translocation > peroxisome > importomer translocation system
Child terms with annotated genes: Protein translocation > peroxisome > importomer translocation system > cargo-receptor docking complex > component Pex13 (4); Protein translocation > peroxisome > importomer translocation system > cargo-receptor docking complex > component Pex14 (2)
